Gut microbiome atlas model msp_1637: Peptidoglycan biosynthesis
Organism: unclassified Ruminococcaceae (metagenomic species pangenome msp_1637)
10 reactions.
The model file names no subsystems; reactions are grouped by the subsystem or pathway that their identifiers have in BiGG, VMH, KEGG or MetaCyc, so a group may be only a fragment of its pathway.

reaction | equation | compartment | EC | gene rule | PMID
UDP-N-acetylmuramoyl-L-alanyl-D-glutamyl-L-lysine:alanyl-D-alanine | ATP + Ala-Ala + UDP-N-acetylmuramoyl-L-alanyl-D-glutamyl-L-lysine => ADP + Phosphate + H+ + UDP-N-acetylmuramoyl-L-alanyl-D-glutamyl-L-lysyl-D-alanyl-D-alanine | cytosol | 6.3.2.10 | - | -
UDP-N-acetylmuramoyl-L-alanyl-D-glutamyl-L-lysine:alanyl-D-alanine | ATP + Ala-Ala + UDP-N-acetylmuramoyl-L-alanyl-gamma-D-glutamyl-L-lysine => ADP + Phosphate + H+ + UDPMurAc(oyl-L-Ala-D-gamma-Glu-L-Lys-D-Ala-D-Ala) | cytosol | 6.3.2.10 | - | -
UDPMurAc(oyl-L-Ala-D-gamma-Glu-L-Lys-D-Ala-D-Ala):undecaprenyl- | Undecaprenylphosphate + UDPMurAc(oyl-L-Ala-D-gamma-Glu-L-Lys-D-Ala-D-Ala) <=> UMP + MurAc(oyl-L-Ala-D-gamma-Glu-L-Lys-D-Ala-D-Ala)-diphospho- undecaprenol | cytosol | 2.7.8.13 | - | -
UDPMurAc(oyl-L-Ala-D-gamma-Glu-L-Lys-D-Ala-D-Ala):undecaprenyl- | Undecaprenylphosphate + UDP-N-acetylmuramoyl-L-alanyl-D-glutamyl-6-carboxy-L-lysyl-D-alanyl- D-alanine <=> UMP + Undecaprenyl-diphospho-N-acetylmuramoyl-L-alanyl-D-glutamyl-meso-2-6-diaminopimeloyl-D-alanyl-D-alanine | cytosol | 2.7.8.13 | - | -
UDP-N-acetylglucosamine-N-acetylmuramyl-(pentapeptide)pyrophosphoryl-undecaprenol N-acetylglucosamine transferase | UDP-N-acetylglucosamine + Undecaprenyl-diphospho-N-acetylmuramoyl-L-alanyl-D-glutamyl-meso-2-6-diaminopimeloyl-D-alanyl-D-alanine <=> UDP + Undecaprenyl-diphospho-N-acetylmuramoyl--N-acetylglucosamine-L-ala-D-glu-meso-2-6-diaminopimeloyl-D-ala-D-ala | cytosol | 2.4.1.227 | - | -
UDP-N-acetylglucosamine-N-acetylmuramyl-(pentapeptide)pyrophosphoryl-undecaprenol N-acetylglucosamine transferase | UDP-N-acetylglucosamine + MurAc(oyl-L-Ala-D-gamma-Glu-L-Lys-D-Ala-D-Ala)-diphospho- undecaprenol <=> UDP + Undecaprenyl-diphospho-N-acetylmuramoyl-(N-acetylglucosamine)-L-alanyl-gamma-D-glutamyl-L-lysyl-D-alanyl-D-alanine | cytosol | 2.4.1.227 | - | -
Undecaprenyl-diphospho-N-acetylmuramoyl-(N-acetylglucosamine)- | ATP + NH3 + Undecaprenyl-diphospho-N-acetylmuramoyl-(N-acetylglucosamine)-L-alanyl-gamma-D-glutamyl-L-lysyl-D-alanyl-D-alanine => ADP + Phosphate + H+ + Undecaprenyl-diphospho-N-acetylmuramoyl-(N-acetylglucosamine)-L-alanyl-D-isoglutaminyl-L-lysyl-D-alanyl-D-alanine | cytosol | 6.3.1.2 | - | -
ATP:undecaprenol phosphotransferase | ATP + Undecaprenol => ADP + Undecaprenylphosphate | cytosol | 2.7.1.66 | - | -
Undecaprenyl-diphosphate phosphohydrolase | H2O + Bactoprenyl diphosphate => Phosphate + H+ + Undecaprenylphosphate | cytosol | 3.6.1.27 | - | -
L-alanyl-tRNA:undecaprenyl-diphospho-N-acetylmuramoyl-(N-acetylglucosamine)-L-alanyl-gamma-D-glutamyl-L-lysyl-(L-alanyl)-D-alanyl-D-alanine alanyltransferase | L-Alanyl-tRNA + Undecaprenyl-diphospho-N-acetylmuramoyl-(N-acetylglucosamine)-L-alanyl-gamma-D-glutamyl-L-lysyl-(L-alanyl)-D-alanyl-D-alanine <=> tRNA(Ala) + Undecaprenyl-diphospho-N-acetylmuramoyl-(N-acetylglucosamine)-L-alanyl-gamma-D-glutamyl-L-lysyl-(L-alanyl-L-alanyl)-D-alanyl-D-alanine | cytosol | 2.3.2.- | - | -